A KEGG organism pathway
Organism: Pseudomonas xantholysinigenes (Prokaryotes > Bacteria > other Gammaproteobacteria > Pseudomonas)
Derived from the reference map by orthology, which does not show that the pathway is active here.
Only part of this genome's gene assignments is listed here.

[Genes]
* HU772_023515: dihydrofolate reductase [K00287; EC 1.5.1.3]
* metH (HU772_015395): methionine synthase [K00548; EC 2.1.1.13]
* HU772_023570: thymidylate synthase [K00560; EC 2.1.1.45]
* HU772_001730: serine hydroxymethyltransferase [K00600; EC 2.1.2.1]
* HU772_021320: serine hydroxymethyltransferase [K00600; EC 2.1.2.1]
* HU772_001050: 5-formyltetrahydrofolate cyclo-ligase [K01934; EC 6.3.3.2]

Name of this pathway: Folate transport and metabolism - Pseudomonas xantholysinigenes
KEGG pathway pxn04981
Class: Organismal Systems > Digestive system
